Lipoprotein biosynthesis (diacylglyceryl transfer) in Acinetobacter populi

Class: Protein modification. Proteins placed by automatic annotation (unreviewed entries).

Member: phosphatidylglycerol--prolipoprotein diacylglyceryl transferase (EC 2.5.1.145). Genes: lgt (CAP51_02990, A0A1Z9Z286)
  L-cysteinyl-[prolipoprotein] + a 1,2-diacyl-sn-glycero-3-phospho-(1'-sn-glycerol) = an S-1,2-diacyl-sn-glyceryl-L-cysteinyl-[prolipoprotein] + sn-glycerol 1-phosphate + H(+) [RHEA:56712]
